Organism: Vanilla planifolia
Source: MapMan bin assignment (PLAZA 5.0)

Genes assigned to this bin (2):
- HPP92_010707
- HPP92_010608

MapMan bin: Protein modification > phosphorylation > protein serine/threonine phosphatase superfamily > PPP Fe-Zn-dependent phosphatase families > PP4-class phosphatase complex > regulatory component PP4R3
Identifier: 18.4.25.1.3.3
Parent bin: Protein modification > phosphorylation > protein serine/threonine phosphatase superfamily > PPP Fe-Zn-dependent phosphatase families > PP4-class phosphatase complex
